# Phenazine biosynthesis - Thermosynechococcus sichuanensis
KEGG pathway tsq00405
Organism: Thermosynechococcus sichuanensis (Prokaryotes > Bacteria > Cyanobacteriota > Thermosynechococcus)
Genes are placed on KEGG's reference pathway by orthology. The organism may not use every step.
Only part of this genome's gene assignments is listed here.
Class: Metabolism > Biosynthesis of other secondary metabolites

[Reactions]
- Chorismate => Anthranilate. Chorismate + L-Glutamine <=> Anthranilate + Pyruvate + L-Glutamate (R00986, EC 4.1.3.27). Catalysed by anthranilate synthase component I: trpE (D3A95_03130); anthranilate synthase component II: D3A95_01285.
